L-tryptophan biosynthesis in Polaribacter pectinis

Class: Amino-acid biosynthesis. Proteins placed by automatic annotation (unreviewed entries).

Sub-pathway: L-tryptophan from chorismate
Step 2 of 5: anthranilate phosphoribosyltransferase (EC 2.4.2.18). Genes: trpD (H9W90_09020, A0A7G9L6V0)
  N-(5-phospho-beta-D-ribosyl)anthranilate + diphosphate = 5-phospho-alpha-D-ribose 1-diphosphate + anthranilate [RHEA:11768]
Step 3 of 5: phosphoribosylanthranilate isomerase (EC 5.3.1.24). Genes: trpF (H9W90_09035, A0A7G9L6V3)
  N-(5-phospho-beta-D-ribosyl)anthranilate = 1-(2-carboxyphenylamino)-1-deoxy-D-ribulose 5-phosphate [RHEA:21540]
Step 4 of 5: indole-3-glycerol-phosphate synthase (EC 4.1.1.48). Genes: trpC (H9W90_09030, A0A7G9L6V2)
  1-(2-carboxyphenylamino)-1-deoxy-D-ribulose 5-phosphate + H(+) = (1S,2R)-1-C-(indol-3-yl)glycerol 3-phosphate + CO2 + H2O [RHEA:23476]
Step 5 of 5: tryptophan synthase (EC 4.2.1.20). Genes: trpB (H9W90_09040, A0A7G9L6V4), trpA (H9W90_09045, A0A7G9L6V5)
  (1S,2R)-1-C-(indol-3-yl)glycerol 3-phosphate + L-serine = D-glyceraldehyde 3-phosphate + L-tryptophan + H2O [RHEA:10532]
